Organism: Cryptosporangium aurantiacum. Proteins placed by automatic annotation (unreviewed entries).

Sub-pathway: pyridoxal 5'-phosphate from pyridoxine 5'-phosphate
Step 1 of 1: pyridoxal 5'-phosphate synthase (EC 1.4.3.5). Genes: pdxH (SAMN05443668_102350, A0A1M7N087)
  pyridoxine 5'-phosphate + O2 = pyridoxal 5'-phosphate + H2O2 [RHEA:15149]
  pyridoxamine 5'-phosphate + O2 + H2O = pyridoxal 5'-phosphate + H2O2 + NH4(+) [RHEA:15817]

Pathway: pyridoxal 5'-phosphate salvage (cofactor metabolism) in Cryptosporangium aurantiacum.
